Organism: Spirodela polyrhiza
Source: SpirodelaCyc enzyme list, placed on PMN pathways by enzyme name (computationally predicted pathway/genome database)

Reaction steps:
1. L-quinate + (E)-4-coumaroyl-CoA => trans-5-O-(4-coumaroyl)-D-quinate + coenzyme A (EC 2.3.1.133)
   no enzyme is linked to this step in the database
2. shikimate + (E)-4-coumaroyl-CoA => 4-coumaroylshikimate + coenzyme A (EC 2.3.1.133)
   enzyme: shikimate O-hydroxycinnamoyltransferase, encoded by SPIPO12G0047600, SPIPO0G0170600, SPIPO12G0047800, SPIPO12G0047500, SPIPO12G0048000, SPIPO23G0005300, SPIPO31G0001900, SPIPO31G0002000, SPIPO31G0003600, SPIPO3G0090500
3. 4-coumaroylshikimate + NADPH + dioxygen + H+ => 5-O-caffeoylshikimate + NADP+ + H2O (EC 1.14.13.36)
   enzyme: p-coumaroyl ester 3'-hydroxylase, encoded by SPIPO20G0033400, SPIPO2G0040400
4. 5-O-caffeoylshikimate + coenzyme A => (E)-caffeoyl-CoA + shikimate (EC 2.3.1)
   enzyme: caffeoyl-CoA:shikimate O-(hydroxycinnamoyl)transferase, encoded by SPIPO0G0188400, SPIPO0G0166000, SPIPO5G0026500, SPIPO18G0030100
5. H+ + trans-5-O-(4-coumaroyl)-D-quinate + dioxygen + NADPH => chlorogenate + H2O + NADP+ (EC 1.14.13.36)
   enzyme: trans-5-O-(4-coumaroyl)-D-quinate,NADPH:oxygen oxidoreductase (3-hydroxylating), encoded by SPIPO20G0033400, SPIPO2G0040400
   follows step 1
6. chlorogenate + coenzyme A <=> (E)-caffeoyl-CoA + L-quinate (EC 2.3.1)
   no enzyme is linked to this step in the database
7. S-adenosyl-L-methionine + (E)-caffeoyl-CoA => H+ + feruloyl-CoA + S-adenosyl-L-homocysteine (EC 2.1.1.104)
   enzyme: caffeoyl-CoA O-methyltransferase, encoded by SPIPO17G0012000
   follows step 4

Genes (17): SPIPO12G0047600, SPIPO0G0170600, SPIPO12G0047800, SPIPO12G0047500, SPIPO12G0048000, SPIPO23G0005300, SPIPO31G0001900, SPIPO31G0002000, SPIPO31G0003600, SPIPO3G0090500, SPIPO20G0033400, SPIPO2G0040400, SPIPO0G0188400, SPIPO0G0166000, SPIPO5G0026500, SPIPO18G0030100, SPIPO17G0012000

This is the pathway chlorogenic acid biosynthesis I

Identifier: PWY-6039
Pathway class: Cinnamate Biosynthesis
Linked pathways: (E)-4-coumaroyl-CoA -> phenylpropanoid biosynthesis, initial reactions
Evidence in the reference record: computational

Summary (from the reference record of this pathway):
Chlorogenic acids (CGAs) are a group of soluble phenolic compounds that are produced by a variety of plants, including Coffea canephora (robusta coffee). CGAs include esters formed between certain hydroxycinnamic acids and quinate or its derivative shikimate. The most common CGA compound is 5-caffeoylquinate (5-CQA) [PMID 17333503]. Other main groups of CGAs identified in green coffee beans include other CQA isomers, as well as dicaffeoylquinic and feruloylquinic acid isomers [PMID 12861362]. CGAs fulfil various physiological roles in plants. For example, they are known to be involved in the protection of plants from abiotic stresses such as UV damage and in increased resistance to bacterial infections [PMID 15107863]. Biosynthesis of 5-CQA can be catalyzed by the cytochrome P450 enzyme, CYP98A36. However, that enzyme can only hydroxylate the chlorogenic acid precursor 4-coumaroyl quinate. Another enzyme, CYP98A35, is able to metabolize both 4-coumaroyl quinate and 4-coumaroylshikimate with the same efficiency. CGA biosynthesis and accumulation occurred mainly in the shoot tip and in the phloem of the vascular bundles. The biosynthetic activity of chlorogenic acids was clearly reduced in ripening and ripe seeds, especially in Coffea canephora [PMID 18069248]. An alternate pathway for CGA biosynthesis is described in chlorogenic acid biosynthesis II.
